Lipoprotein biosynthesis (signal peptide cleavage) in Mycobacterium syngnathidarum

Class: Protein modification. Proteins placed by automatic annotation (unreviewed entries).

Other members. Genes: lspA (BKG61_03620, A0A1Q9WD64)
